MapMan bin: RNA processing > RNA modification > adenosine deamination > tRNA adenosine deaminase (TAD1)
Species: Oryza alta
Database: MapMan bin assignment (PLAZA 5.0)
Identifier: 16.5.1.1
Parent bin: RNA processing > RNA modification > adenosine deamination

Genes assigned to this bin (1):
- GWHGAZTO046140
